# Coenzyme metabolism > NAD/NADP biosynthesis > de-novo pathway > aspartate oxidase

Organism: Davidia involucrata
Source: MapMan bin assignment (PLAZA 5.0)

Genes assigned to this bin (2):
- Dinv33489
- Dinv35068

Identifier: 7.9.1.1
Parent bin: Coenzyme metabolism > NAD/NADP biosynthesis > de-novo pathway
